One subsystem of EMBL GEMs Marinomonas spartinae CECT 8886, a genome-scale metabolic model of Marinomonas spartinae CECT 8886: 4 reactions and 4 genes.
The model file names no subsystems; reactions are grouped by the subsystem or pathway that their identifiers have in BiGG, VMH, KEGG or MetaCyc, so a group may be only a fragment of its pathway.

- CoA + H2O => 2 H+ + Pantetheine 4'-phosphate + Adenosine 3',5'-bisphosphate in the cytosol. Acyl Carrier Protein Synthase (EC 3.6.1.-), encoded by WP_067015631.1.
- FADH2 + H+ + 5,10-Methylenetetrahydrofolate => 5-Methyltetrahydrofolate + FAD in the cytosol. 5,10-methylenetetrahydrofolate reductase (FADH2) (EC 1.7.99.5), encoded by WP_067015846.1.
- D-4'-Phosphopantothenate + CTP + L-Cysteine => N-((R)-4-Phosphopantothenoyl)-L-cysteine + CDP + H+ + Phosphate in the cytosol. Phosphopantothenate-cysteine ligase (EC 6.3.2.5), encoded by WP_067012580.1.
- 3 Menaquinone 8 + Protoporphyrinogen IX => 3 Menaquinol 8 + Protoporphyrin in the cytosol. Protoporphyrinogen oxidase (anaerobic, menaquinone), encoded by WP_067015838.1.

Genes: WP_067015631.1, WP_067015846.1, WP_067012580.1, WP_067015838.1

Subsystem: Vitamins and Cofactor Biosynthesis